# Aminobenzoate degradation - Shewanella polaris
KEGG pathway spol00627
Organism: Shewanella polaris (Prokaryotes > Bacteria > other Gammaproteobacteria > Shewanella)
Projected from a reference pathway through KEGG orthologs, so not all of it need apply to this organism.
Class: Metabolism > Xenobiotics biodegradation and metabolism

[Reactions]
* Phenol => 4-Hydroxybenzoate. 4-Hydroxybenzoate <=> Phenol + CO2 (R01238, EC 4.1.1.61). Catalysed by flavin prenyltransferase: FH971_03015.
* Benzamide => Benzoate. Benzamide + H2O <=> Benzoate + Ammonia (R05590, EC 3.5.1.4). Catalysed by amidase: FH971_08215.
